L-methionine biosynthesis via salvage pathway in Geobacillus subterraneus

Class: Amino-acid biosynthesis. Proteins placed by automatic annotation (unreviewed entries).

Sub-pathway: S-methyl-5-thio-alpha-D-ribose 1-phosphate from S-methyl-5'-thioadenosine (hydrolase route)
Step 1 of 2: adenosylhomocysteine nucleosidase (EC 3.2.2.9); methylthioadenosine nucleosidase (EC 3.2.2.16). Genes: mtnN (GsuE55_03310, A0A679FHE6)
  S-methyl-5'-thioadenosine + H2O = 5-(methylsulfanyl)-D-ribose + adenine [RHEA:13617]
  5'-deoxyadenosine + H2O = 5-deoxy-D-ribose + adenine [RHEA:29859]
  S-adenosyl-L-homocysteine + H2O = S-(5-deoxy-D-ribos-5-yl)-L-homocysteine + adenine [RHEA:17805]
Step 2 of 2: S-methyl-5-thioribose kinase (EC 2.7.1.100). Genes: mtnK (GsuE55_17800, A0A679FRR7)
  5-(methylsulfanyl)-D-ribose + ATP = 5-(methylsulfanyl)-alpha-D-ribose 1-phosphate + ADP + H(+) [RHEA:22312]

Sub-pathway: L-methionine from S-methyl-5-thio-alpha-D-ribose 1-phosphate
Step 1 of 6: S-methyl-5-thioribose-1-phosphate isomerase (EC 5.3.1.23). Genes: mtnA (GsuE55_17810, A0A679FKS7)
  5-(methylsulfanyl)-alpha-D-ribose 1-phosphate = 5-(methylsulfanyl)-D-ribulose 1-phosphate [RHEA:19989]
Step 2 of 6: methylthioribulose 1-phosphate dehydratase (EC 4.2.1.109). Genes: mtnB (GsuE55_17750, A0A679FKH2)
  5-(methylsulfanyl)-D-ribulose 1-phosphate = 5-methylsulfanyl-2,3-dioxopentyl phosphate + H2O [RHEA:15549]
Step 3 of 6: 2,3-diketo-5-methylthiopentyl-1-phosphate enolase (EC 5.3.2.5). Genes: mtnW (GsuE55_17770, A0A679FW08)
  5-methylsulfanyl-2,3-dioxopentyl phosphate = 2-hydroxy-5-methylsulfanyl-3-oxopent-1-enyl phosphate [RHEA:18769]
Step 4 of 6: 2-hydroxy-3-keto-5-methylthiopentenyl-1-phosphate phosphatase (EC 3.1.3.87). Genes: mtnX (GsuE55_17760, A0A679FLY0)
  2-hydroxy-5-methylsulfanyl-3-oxopent-1-enyl phosphate + H2O = 1,2-dihydroxy-5-(methylsulfanyl)pent-1-en-3-one + phosphate [RHEA:14481]
Step 5 of 6: acireductone dioxygenase (Fe(2+)-requiring) (EC 1.13.11.54); acireductone dioxygenase (Ni(2+)-requiring) (EC 1.13.11.53). Genes: mtnD (GsuE55_17740, A0A679FYY4)
  1,2-dihydroxy-5-(methylsulfanyl)pent-1-en-3-one + O2 = 4-methylsulfanyl-2-oxobutanoate + formate + 2 H(+) [RHEA:24504]
  1,2-dihydroxy-5-(methylsulfanyl)pent-1-en-3-one + O2 = 3-(methylsulfanyl)propanoate + CO + formate + 2 H(+) [RHEA:14161]
